Organism: Rathayibacter tanaceti. Proteins placed by automatic annotation (unreviewed entries).

Sub-pathway: L-histidine from 5-phospho-alpha-D-ribose 1-diphosphate
Step 1 of 9: ATP phosphoribosyltransferase (EC 2.4.2.17). Genes: hisG (ACH61_03013, A0A162GEJ4)
  1-(5-phospho-beta-D-ribosyl)-ATP + diphosphate = 5-phospho-alpha-D-ribose 1-diphosphate + ATP [RHEA:18473]
Step 2 of 9: phosphoribosyl-ATP diphosphatase (EC 3.6.1.31). Genes: hisE (ACH61_03012, A0A162GME3)
  1-(5-phospho-beta-D-ribosyl)-ATP + H2O = 1-(5-phospho-beta-D-ribosyl)-5'-AMP + diphosphate + H(+) [RHEA:22828]
Step 3 of 9: phosphoribosyl-AMP cyclohydrolase (EC 3.5.4.19); phosphoribosyl-ATP diphosphatase (EC 3.6.1.31). Genes: hisI (ACH61_03015, A0A166H3W9)
  1-(5-phospho-beta-D-ribosyl)-5'-AMP + H2O = 1-(5-phospho-beta-D-ribosyl)-5-[(5-phospho-beta-D-ribosylamino)methylideneamino]imidazole-4-carboxamide [RHEA:20049]
  1-(5-phospho-beta-D-ribosyl)-ATP + H2O = 1-(5-phospho-beta-D-ribosyl)-5'-AMP + diphosphate + H(+) [RHEA:22828]
Step 4 of 9: 1-(5-phosphoribosyl)-5-[(5-phosphoribosylamino)methylideneamino]imidazole-4-carboxamide isomerase (EC 5.3.1.16). Genes: priA (ACH61_00232, A0A166IM28)
  1-(5-phospho-beta-D-ribosyl)-5-[(5-phospho-beta-D-ribosylamino)methylideneamino]imidazole-4-carboxamide = 5-[(5-phospho-1-deoxy-D-ribulos-1-ylimino)methylamino]-1-(5-phospho-beta-D-ribosyl)imidazole-4-carboxamide [RHEA:15469]
Step 5 of 9: imidazole glycerol-phosphate synthase (EC 4.3.2.10). Genes: hisF (ACH61_03014, A0A162FV09)
  5-[(5-phospho-1-deoxy-D-ribulos-1-ylimino)methylamino]-1-(5-phospho-beta-D-ribosyl)imidazole-4-carboxamide + L-glutamine = D-erythro-1-(imidazol-4-yl)glycerol 3-phosphate + 5-amino-1-(5-phospho-beta-D-ribosyl)imidazole-4-carboxamide + L-glutamate + H(+) [RHEA:24793]
Step 5 of 9: imidazole glycerol-phosphate synthase (EC 4.3.2.10); glutaminase (EC 3.5.1.2). Genes: hisH (ACH61_00233, A0A166IM40)
  5-[(5-phospho-1-deoxy-D-ribulos-1-ylimino)methylamino]-1-(5-phospho-beta-D-ribosyl)imidazole-4-carboxamide + L-glutamine = D-erythro-1-(imidazol-4-yl)glycerol 3-phosphate + 5-amino-1-(5-phospho-beta-D-ribosyl)imidazole-4-carboxamide + L-glutamate + H(+) [RHEA:24793]
  L-glutamine + H2O = L-glutamate + NH4(+) [RHEA:15889]
Step 6 of 9: imidazoleglycerol-phosphate dehydratase (EC 4.2.1.19). Genes: hisB (ACH61_00234, A0A166IM61)
  D-erythro-1-(imidazol-4-yl)glycerol 3-phosphate = 3-(imidazol-4-yl)-2-oxopropyl phosphate + H2O [RHEA:11040]
Step 7 of 9: histidinol-phosphate transaminase (EC 2.6.1.9). Genes: hisC (ACH61_00235, A0A166IM72)
  L-histidinol phosphate + 2-oxoglutarate = 3-(imidazol-4-yl)-2-oxopropyl phosphate + L-glutamate [RHEA:23744]

Pathway: L-histidine biosynthesis (amino-acid biosynthesis) in Rathayibacter tanaceti.
